Organism: Canis lupus familiaris

Ligands in cell-cell communication lists:
ICAM1 (Intercellular adhesion molecule 1): listed by ConnectomeDB2025; inferred from the human pair; PMID 1683685
SIGLEC1: listed by ConnectomeDB2025; inferred from the human pair; PMID 11238599

Receptor: SPN